Peptidyl-diphthamide biosynthesis in Nitrosopumilus cobalaminigenes

Class: Protein modification. Proteins placed by automatic annotation (unreviewed entries).

Member: 2-(3-amino-3-carboxypropyl)histidine synthase (EC 2.5.1.108). Genes: dph2 (C5F47_08195, A0A7D5RD03)
  L-histidyl-[translation elongation factor 2] + S-adenosyl-L-methionine = 2-[(3S)-amino-3-carboxypropyl]-L-histidyl-[translation elongation factor 2] + S-methyl-5'-thioadenosine + H(+) [RHEA:36783]
Other members. Genes: dph5 (C5F47_06985, A0A7D5M2P6)
